EMBL GEMs Suttonella ornithocola CCUG 49457: Oxidative Phosphorylation
Organism: Suttonella ornithocola CCUG 49457
15 reactions and 13 genes.
The model file names no subsystems; reactions are grouped by the subsystem or pathway that their identifiers have in BiGG, VMH, KEGG or MetaCyc, so a group may be only a fragment of its pathway.

reaction | equation | compartment | EC | gene rule | PMID
CYTBD: Cytochrome oxidase bd (ubiquinol-8: 2 protons) | 2 H+ [cytosol] + 0.5 O2 [cytosol] + Ubiquinol-8 [cytosol] -> H2O [cytosol] + Ubiquinone-8 [cytosol] + 2 H+ [extracellular space] | several | - | WP_072575502.1 and WP_072575503.1 | -
CYTBDpp: Cytochrome oxidase bd (ubiquinol-8: 2 protons) (periplasm) | 2 H+ [cytosol] + 0.5 O2 [cytosol] + Ubiquinol-8 [cytosol] -> H2O [cytosol] + Ubiquinone-8 [cytosol] + 2 H+ [periplasm] | several | - | WP_072575502.1 and WP_072575503.1 | -
GLCDe: Glucose dehydrogenase (ubiquinone-8 as acceptor) | Ubiquinone-8 [cytosol] + D-Glucose [extracellular space] + H2O [extracellular space] -> Ubiquinol-8 [cytosol] + D-Gluconate [extracellular space] + H+ [extracellular space] | several | - | WP_084601670.1 | -
GLCDpp: Glucose dehydrogenase (ubiquinone-8 as acceptor) (periplasm) | Ubiquinone-8 [cytosol] + D-Glucose [periplasm] + H2O [periplasm] -> Ubiquinol-8 [cytosol] + D-Gluconate [periplasm] + H+ [periplasm] | several | - | WP_084601670.1 | -
LDH_D2: D-lactate dehydrogenase | D-Lactate + Ubiquinone-8 -> Pyruvate + Ubiquinol-8 | cytosol | - | WP_084601807.1 | -
POX: Pyruvate oxidase | H2O + Pyruvate + Ubiquinone-8 -> Acetate + CO2 + Ubiquinol-8 | cytosol | - | WP_072577144.1 | -
L_LACD2: L-Lactate dehydrogenase (ubiquinone) | L-Lactate + Ubiquinone-8 -> Pyruvate + Ubiquinol-8 | cytosol | 1.1.2.3 | WP_072575902.1 | -
NADPHQR2: NADPH Quinone Reductase (Ubiquinone-8) | H+ + NADPH + Ubiquinone-8 -> NADP+ + Ubiquinol-8 | cytosol | - | WP_072577362.1 | -
NADTRHD: NAD transhydrogenase | NAD+ + NADPH -> NADH + NADP+ | cytosol | 1.6.1.3 | WP_072576342.1 and WP_072576343.1 | -
QRr | H+ + NADPH + Ubiquinone -> NADP+ + Ubiquinol | cytosol | - | WP_084601486.1 | -
THD2: NAD(P) transhydrogenase | NADH [cytosol] + NADP+ [cytosol] + 2 H+ [extracellular space] -> 2 H+ [cytosol] + NAD+ [cytosol] + NADPH [cytosol] | several | 1.6.1.1 | WP_072576342.1 and WP_072576343.1 | -
THD2pp: NAD(P) transhydrogenase (periplasm) | NADH [cytosol] + NADP+ [cytosol] + 2 H+ [periplasm] -> 2 H+ [cytosol] + NAD+ [cytosol] + NADPH [cytosol] | several | 1.6.1.1 | WP_072576342.1 and WP_072576343.1 | -
TRDR: Thioredoxin reductase (NADPH) | H+ + NADPH + Oxidized thioredoxin -> NADP+ + Reduced thioredoxin | cytosol | 1.8.1.9 | WP_072575423.1 or WP_072576969.1 or (WP_072575423.1 and WP_072577356.1) | -
CYTBD2pp: Cytochrome oxidase bd (menaquinol-8: 2 protons) (periplasm) | 2 H+ [cytosol] + Menaquinol 8 [cytosol] + 0.5 O2 [cytosol] -> H2O [cytosol] + Menaquinone 8 [cytosol] + 2 H+ [periplasm] | several | - | WP_072575502.1 and WP_072575503.1 | -
L_LACD3: L-Lactate dehydrogenase (menaquinone) | L-Lactate + Menaquinone 8 -> Menaquinol 8 + Pyruvate | cytosol | 1.1.2.3 | WP_072575902.1 | -

Genes: WP_072575502.1, WP_072575503.1, WP_084601670.1, WP_084601807.1, WP_072575902.1, WP_072577362.1, WP_072576342.1, WP_072576343.1, WP_072577144.1, WP_084601486.1, WP_072575423.1, WP_072576969.1, WP_072577356.1